RNA processing > RNA modification > tRNA methylation > TRM9-TRM112 tRNA uridine-methyltransferase complex
Aegilops tauschii, MapMan bin assignment (PLAZA 5.0)

Identifier: 16.5.7.4
Parent bin: RNA processing > RNA modification > tRNA methylation
Child terms with annotated genes: RNA processing > RNA modification > tRNA methylation > TRM9-TRM112 tRNA uridine-methyltransferase complex > component TRM9 (1); RNA processing > RNA modification > tRNA methylation > TRM9-TRM112 tRNA uridine-methyltransferase complex > component TRM112 (1)

RNA processing > RNA modification > tRNA methylation > TRM9-TRM112 tRNA uridine-methyltransferase complex > component TRM9 (1):
- AET6Gv20752100

RNA processing > RNA modification > tRNA methylation > TRM9-TRM112 tRNA uridine-methyltransferase complex > component TRM112 (1):
AET2Gv20338200
